Organism: Mus musculus (translated from human by orthology)

Regulation collected from pathway and interaction resources:
Ngf (Beta-nerve growth factor) activates [this gene product] [AlzPathway, BioGRID, CA1, CellCall, CellChatDB, CellPhoneDB, CellTalkDB, Cui2007, DIP, DLRP, EMBRACE, Fantom5, HINT, HPMR, HPRD, IntAct, KEGG, Kirouac2010, Lit-BM-17, REACH, Ramilowski2015, SIGNOR, SPIKE, STRING, Sparser, UniProt, Wang, connectomeDB2020, iTALK; PMID 17404842, 9775403, 10490030, 14985763, 1706478, 9290260, 9547236, 27908981, 24224055, 10713102, 1849459, 9083066, 9857023, 11729324, 11738045, 17196528, 15, 12067229, 17409494, 19126759, 22666365, 23772401, 25611061, 27229480, 28090201, 29325876, 30808933, 31871542, 11114882, 17145710, 8155326]
Ngfr (Tumor necrosis factor receptor superfamily member 16) activates (majority of sources) or inhibits [this gene product] [CellChatDB-cofactors, DIP, HPRD, Lit-BM-17, NCI-PID, Wang; PMID 7616616, 7836442, 9927421, 25708205, 10207144, 10235685, 10490030, 10985348, 11150291, 11238898, 11425862, 1280261, 1849459, 1850549, 1850821, 7510697, 7972023, 8155326, 8356095, 8382740, 9099755]
[this gene product] ([this gene product]) activates [this gene product] [BioGRID, HINT, HPRD, IntAct, Kinexus, Lit-BM-17, PhosphoSite, SIGNOR, dbPTM, iPTMnet, phosphoELM; PMID 10388563, 31801826, 21187090, 22902478, 24900538, 26285778, 28197073, 29944371, 31699609, 33479642, 35332283, 11159935, 15955426, 18083107, 8155326, 25921289, 10629055, 27655914, 9099755, 15488758, 7510697]
Maged1 (Melanoma-associated antigen D1) inhibits [this gene product] [NCI-PID, Wang; PMID 10235685, 10490030, 10985348, 11238898, 11425862, 1280261, 1849459, 1850549, 1850821, 7510697, 8155326, 8356095, 8382740, 9099755]
Sqstm1 (Sequestosome-1) activates [this gene product] [BioGRID, HINT, HPRD, InnateDB, SignaLink3; PMID 11244088, 12471037, 17389358, 10747026, 18174161, 18457658, 23331499]
Src (Proto-oncogene tyrosine-protein kinase Src) activates [this gene product] [Li2012, NetworKIN, REACH, SIGNOR, Sparser; PMID 17570479, 16860569, 23319303, 20219970]
Abl1 (Tyrosine-protein kinase ABL1) acts on [this gene product] [BioGRID, HPRD, KEGG, Lit-BM-17, PhosphoPoint; PMID 10679771, 10708759]
Nedd4 (E3 ubiquitin-protein ligase NEDD4) inhibits [this gene product] [HINT, Wang; PMID 16701206, 21332718]
Ntf3 (Neurotrophin-3) activates [this gene product] [CellCall, CellChatDB, CellPhoneDB, CellTalkDB, DLRP, EMBRACE, KEGG, Kirouac2010, Ramilowski2015, STRING, UniProt, Wang, connectomeDB2020, iTALK; PMID 27908981, 17439940]
Ptpn1 (Tyrosine-protein phosphatase non-receptor type 1) inhibits [this gene product] [DOMINO, HPRD, InnateDB, SIGNOR, SPIKE; PMID 12237455, 28919207]
Ptpn6 (Tyrosine-protein phosphatase non-receptor type 6) inhibits [this gene product] [DEPOD, SIGNOR, SPIKE; PMID 14662744, 15557341]
Sh2b1 (SH2B adapter protein 1) activates [this gene product] [HINT, HPRD, Lit-BM-17, Wang; PMID 10708759, 9856458]
App (Amyloid-beta precursor protein) acts on [this gene product] [Cellinker; PMID 24224055]
Cbl (E3 ubiquitin-protein ligase CBL) inhibits [this gene product] [BioGRID, Wang; PMID 21570973]
Cblb (E3 ubiquitin-protein ligase CBL-B) inhibits [this gene product] [SIGNOR, Wang; PMID 35288194]
Ccn2 (CCN family member 2) acts on [this gene product] [CellTalkDB, Cellinker, EMBRACE, Fantom5, Ramilowski2015, STRING, connectomeDB2020, iTALK; PMID 15601748]
Dusp26 (Dual specificity protein phosphatase 26) inhibits [this gene product] [SIGNOR; PMID 28701747]
Frs2 (Fibroblast growth factor receptor substrate 2) activates [this gene product] [HPRD, Lit-BM-17, Wang; PMID 10092678]
Fyn (Tyrosine-protein kinase Fyn) activates [this gene product] [SIGNOR; PMID 16860569]
Klk1 (Kallikrein-1) acts on [this gene product] [CellChatDB, Cellinker; PMID 27908981]
Klk1b1 (Kallikrein 1-related peptidase b1) acts on [this gene product] [CellChatDB, Cellinker; PMID 27908981]
Klk1b11 (Kallikrein 1-related peptidase b11) acts on [this gene product] [CellChatDB, Cellinker; PMID 27908981]
Klk1b16 (Kallikrein 1-related peptidase b16) acts on [this gene product] [CellChatDB, Cellinker; PMID 27908981]
Klk1b21 (Kallikrein 1-related peptidase b21) acts on [this gene product] [CellChatDB, Cellinker; PMID 27908981]
Klk1b22 (Kallikrein 1-related peptidase b22) acts on [this gene product] [CellChatDB, Cellinker; PMID 27908981]
Klk1b24 (Kallikrein 1-related peptidase b24) acts on [this gene product] [CellChatDB, Cellinker; PMID 27908981]
Klk1b26 (Kallikrein 1-related peptidase b26) acts on [this gene product] [CellChatDB, Cellinker; PMID 27908981]
Klk1b27 (Kallikrein 1-related peptidase b27) acts on [this gene product] [CellChatDB, Cellinker; PMID 27908981]
Klk1b3 (Kallikrein 1-related peptidase b3) acts on [this gene product] [CellChatDB, Cellinker; PMID 27908981]
Klk1b4 (Kallikrein 1-related peptidase-like b4) acts on [this gene product] [CellChatDB, Cellinker; PMID 27908981]
Klk1b5 (Kallikrein 1-related peptidase b5) acts on [this gene product] [CellChatDB, Cellinker; PMID 27908981]
Klk1b8 (Kallikrein 1-related peptidase b8) acts on [this gene product] [CellChatDB, Cellinker; PMID 27908981]
Klk1b9 (Kallikrein 1-related peptidase b9) acts on [this gene product] [CellChatDB, Cellinker; PMID 27908981]
Mapk3 (Mitogen-activated protein kinase 3) acts on [this gene product] [HPRD, PhosphoPoint; PMID 1463607]
Nedd4l inhibits [this gene product] [HPRD, Wang; PMID 16701206]
Ntf4 (Neurotrophin-4) activates [this gene product] [CellCall, CellTalkDB, Cui2007, DLRP, EMBRACE, Fantom5, HPMR, Kirouac2010, Ramilowski2015, SIGNOR, Wang, connectomeDB2020, iTALK; PMID 11114882]
Ptprs (Receptor-type tyrosine-protein phosphatase S) acts on [this gene product] [DEPOD; PMID 17967490]
Ptprz1 (Receptor-type tyrosine-protein phosphatase zeta) acts on [this gene product] [DEPOD; PMID 18477627]
Rab7a (Ras-related protein Rab-7a) inhibits [this gene product] [SIGNOR; PMID 16306406]
Tie1 (Tyrosine-protein kinase receptor Tie-1) acts on [this gene product] [ICELLNET, Wojtowicz2020; PMID 32822567]
Signalling regulators without a cited paper, each activates [this gene product]: Bdnf, Dnm1 [Wang]
Signalling regulators without a cited paper, each inhibits [this gene product]: Cblc, Itch, Mdm2, Mycn, Rnf41, Smurf1, Smurf2, Tp73, Traf6, Wwp1 [Wang]
Signalling regulators without a cited paper, each acts on [this gene product]: Map3k3 [PhosphoPoint]
Pou4f1 (POU domain, class 4, transcription factor 1) induces transcription of [this gene product] [ExTRI, GOA, NTNU.Curated; PMID 12810599, 17011544, 18086126, 19016376]
Mycn (N-myc proto-oncogene protein) represses transcription of [this gene product] [ExTRI, GEREDB, NTNU.Curated, TRRUST, DoRothEA confidence D; PMID 11107132, 21123453]
Ing4 (Inhibitor of growth protein 4) represses transcription of [this gene product] [TRRUST; PMID 22078444]
Jun (Transcription factor Jun) induces transcription of [this gene product] [DoRothEA-A, HTRI, HTRIdb, RegNetwork, TRED, DoRothEA confidence A; PMID 15870692]
Transcription factors without a cited paper, each regulates transcription of [this gene product]: Hif1a [TFe, DoRothEA confidence A]
Phosphorylation at Tyr499 by [this gene product] [BEL-Large-Corpus, HPRD, KEA, Li2012, PhosphoSite, REACH, RLIMS-P, SIGNOR, phosphoELM; PMID 11159935, 15955426, 8155326, 15212693, 21184737, 23951412, 31640749, 9099755]
Phosphorylation at Tyr679 by [this gene product] [SIGNOR; PMID 9099755]
Dephosphorylation at Tyr683 by Ptpn6 [SIGNOR; PMID 14662744]
Phosphorylation at Tyr683 by [this gene product] [HPRD, KEA, PhosphoSite, SIGNOR, phosphoELM; PMID 11159935, 18083107, 9099755]; Ptpn6 [SIGNOR; PMID 14662744]
Dephosphorylation at Tyr684 by Ptpn6 [SIGNOR; PMID 14662744]
Phosphorylation at Tyr684 by [this gene product] [SIGNOR; PMID 9099755]
Binding partners, no direction known: Hsp90ab1 [IntAct, Lit-BM-17; PMID 22939624, 25921289]

Target: Ntrk1
Identifier: Q3UFB7
Protein name: High affinity nerve growth factor receptor